One subsystem of 2841596.3 (emmamglass/ProbioticsAndWomensHealth), a genome-scale metabolic model of Hallella faecis: 14 reactions and 15 genes.
The model file names no subsystems; reactions are grouped by the subsystem or pathway that their identifiers have in BiGG, VMH, KEGG or MetaCyc, so a group may be only a fragment of its pathway.
Identifiers like pdt:Prede_0961 are KEGG genes, often of other species, which seem to stand in for this genome's matching genes.

1. N6-(L-1,3-Dicarboxypropyl)-L-Lysine:Nad+ Oxidoreductase (L-Lysine-Forming), EC 1.5.1.7
   Saccharopine + H2O + NAD ⇌ L-Lysine + NADH + 2-Oxoglutarate + H+  (cytosol)
   Genes: pdt:Prede_0961

2. Ll-Dap Aminotransferase, EC 2.6.1.83
   2-Oxoglutarate + LL-2,6-Diaminopimelate → tetrahydrodipicolinate + H2O + L-Glutamate + H+  (cytosol)
   Genes: pje:CRM71_01075 or pdt:Prede_0824

3. N-Succinyl-L-2,6-Diaminoheptanedioate:2-Oxoglutarate Amino-Transferase, EC 2.6.1.17
   N-Succinyl-L-2,6-diaminopimelate + 2-Oxoglutarate ⇌ N-Succinyl-L-2-amino-6-oxopimelate + L-Glutamate  (cytosol)
   Genes: pdt:Prede_0156

4. 2-Aminoadipic Aminotransferase, EC 2.6.1.39
   L-2-Aminoadipate + 2-Oxoglutarate ⇌ 2-Oxoadipate + L-Glutamate  (cytosol)
   Genes: aoe:Clos_1183

5. Acetyl-L,L-diaminopimelate aminotransferase, EC 2.6.1.-
   N-acetyl-LL-2,6-diaminopimelate + 2-Oxoglutarate ⇌ L-Glutamate + L-2-Acetamido-6-oxopimelate  (cytosol)

6. Acetyl-CoA:L-2,3,4,5-tetrahydrodipicolinate N2-acetyltransferase, EC 2.3.1.89
   H2O + Acetyl-CoA + tetrahydrodipicolinate ⇌ L-2-Acetamido-6-oxopimelate + CoA  (cytosol)
   Genes: far:ABE41_008835

7. (S)-2,3,4,5-tetrahydropyridine-2,6-dicarboxylate:NAD(P)+ oxidoreductase, EC 1.3.1.26
   NAD + tetrahydrodipicolinate ⇌ Dihydrodipicolinate + NADH + H+  (cytosol)
   Genes: pdt:Prede_1497

8. (S)-2,3,4,5-tetrahydropyridine-2,6-dicarboxylate:NAD(P)+ oxidoreductase, EC 1.3.1.26
   NADP + tetrahydrodipicolinate ⇌ NADPH + H+ + Dihydrodipicolinate  (cytosol)
   Genes: pdt:Prede_1497

9. N6-Acetyl-LL-2,6-diaminoheptanedioate amidohydrolase, EC 3.5.1.47
   N-acetyl-LL-2,6-diaminopimelate + H2O ⇌ LL-2,6-Diaminopimelate + Acetate  (cytosol)

10. DAPE, EC 5.1.1.7
   LL-2,6-Diaminopimelate ⇌ meso-2,6-Diaminopimelate  (cytosol)
   Genes: pje:CRM71_01080

11. Udp-N-Acetylmuramoyl-L-Alanyl-D-Glutamate:(L)-Meso-2,6-Diaminoheptanedioate Gamma-Ligase (Adp-Forming), EC 6.3.2.13
   UDP-N-acetylmuramoyl-L-alanyl-D-glutamate + ATP + meso-2,6-Diaminopimelate → UDP-N-acetylmuramoyl-L-alanyl-D-gamma-glutamyl-meso-2-6-diaminopimelate + ADP + Phosphate + H+  (cytosol)
   Genes: smur:BWP33_05770 or pdt:Prede_0103

12. UDP-N-acetylmuramoyl-L-alanyl-D-glutamyl-meso-2,6-diaminopimeloyl-D-alanyl-D-alanine synthetase, EC 6.3.2.10, 6.3.2.15
   Ala-Ala + UDP-N-acetylmuramoyl-L-alanyl-D-gamma-glutamyl-meso-2-6-diaminopimelate + ATP ⇌ UDP-N-acetylmuramoyl-L-alanyl-D-glutamyl-6-carboxy-L-lysyl-D-alanyl- D-alanine + ADP + Phosphate + H+  (cytosol)
   Genes: thu:AC731_011185 or pdt:Prede_0128 or hmo:HM1_1592

13. DAP-decarboxylase, EC 4.1.1.20
   H+ + meso-2,6-Diaminopimelate → CO2 + L-Lysine  (cytosol)
   Genes: pdt:Prede_0597

14. meso-2,6-diaminoheptanedioate:NADP+ oxidoreductase (deaminating), EC 1.4.1.16
   H2O + NADP + meso-2,6-Diaminopimelate ⇌ L-2-Amino-6-oxopimelate + NADPH + NH3 + H+  (cytosol)
   Genes: pdn:HMPREF9137_1783

Genes: pje:CRM71_01075, pdt:Prede_0824, thu:AC731_011185, pdt:Prede_0128, hmo:HM1_1592, pje:CRM71_01080, pdt:Prede_1497, far:ABE41_008835, smur:BWP33_05770, pdt:Prede_0103, pdt:Prede_0156, pdt:Prede_0961, pdt:Prede_0597, aoe:Clos_1183, pdn:HMPREF9137_1783

Subsystem: Lysine biosynthesis